# Benzoate degradation - Glutamicibacter creatinolyticus
KEGG pathway gcr00362
Organism: Glutamicibacter creatinolyticus (Prokaryotes > Bacteria > Actinomycetota > Glutamicibacter)
Genes are placed on KEGG's reference pathway by orthology. The organism may not use every step.
Class: Metabolism > Xenobiotics biodegradation and metabolism

## Reactions
2-Oxo-2,3-dihydrofuran-5-acetate => 3-Oxoadipate. 2-Oxo-2,3-dihydrofuran-5-acetate + H2O <=> 3-Oxoadipate (R02991, EC 3.1.1.24). Catalysed by 3-oxoadipate enol-lactonase: GcLGCM259_0337.
Cyclohexane-1-carboxylate => trans-4-Hydroxycyclohexanecarboxylate. Cyclohexane-1-carboxylate + 2 Reduced ferredoxin + Oxygen + 2 H+ <=> trans-4-Hydroxycyclohexanecarboxylate + 2 Oxidized ferredoxin + H2O (R13327, EC 1.14.15.40). Catalysed by 3-phenylpropionate/trans-cinnamate dioxygenase ferredoxin reductase component: GcLGCM259_2415, GcLGCM259_2762.
Catechol => 2-Hydroxymuconate semialdehyde. Catechol + Oxygen <=> 2-Hydroxymuconate semialdehyde (R00816, EC 1.13.11.2). Catalysed by catechol 2,3-dioxygenase: GcLGCM259_1270.
3-Oxoadipate => 3-Oxoadipyl-CoA. Succinyl-CoA + 3-Oxoadipate <=> Succinate + 3-Oxoadipyl-CoA (R02990, EC 2.8.3.6). Catalysed by 3-oxoadipate CoA-transferase, alpha subunit: pcaI (GcLGCM259_0345); 3-oxoadipate CoA-transferase, beta subunit: pcaJ (GcLGCM259_0346).
3-Oxoadipyl-CoA => Succinyl-CoA + Acetyl-CoA. Succinyl-CoA + Acetyl-CoA <=> CoA + 3-Oxoadipyl-CoA (R00829, EC 2.3.1.16). Catalysed by acetyl-CoA acyltransferase: GcLGCM259_1761.
3,4-Dihydroxybenzoate => 3-Carboxy-cis,cis-muconate. 3,4-Dihydroxybenzoate + Oxygen <=> 3-Carboxy-cis,cis-muconate (R01631, EC 1.13.11.3). Catalysed by protocatechuate 3,4-dioxygenase, alpha subunit: GcLGCM259_0339; protocatechuate 3,4-dioxygenase, beta subunit: pcaH (GcLGCM259_0340).
3-Carboxy-cis,cis-muconate => 2-Carboxy-2,5-dihydro-5-oxofuran-2-acetate. 2-Carboxy-2,5-dihydro-5-oxofuran-2-acetate <=> 3-Carboxy-cis,cis-muconate (R03307, EC 5.5.1.2). Catalysed by 3-carboxy-cis,cis-muconate cycloisomerase: pcaB (GcLGCM259_0338).
2-Carboxy-2,5-dihydro-5-oxofuran-2-acetate <=> 2-Oxo-2,3-dihydrofuran-5-acetate. 2-Carboxy-2,5-dihydro-5-oxofuran-2-acetate <=> 2-Oxo-2,3-dihydrofuran-5-acetate + CO2 (R03470, EC 4.1.1.44). Catalysed by 4-carboxymuconolactone decarboxylase: GcLGCM259_0336.
4-Hydroxybenzoate <=> 3,4-Dihydroxybenzoate. 4-Hydroxybenzoate + Oxygen + NADPH + H+ <=> 3,4-Dihydroxybenzoate + NADP+ + H2O (R01298, EC 1.14.13.2). Catalysed by p-hydroxybenzoate 3-monooxygenase: GcLGCM259_0341.
3-Oxopimeloyl-CoA => Glutaryl-CoA. 3-Oxopimeloyl-CoA + CoA <=> Glutaryl-CoA + Acetyl-CoA (R05586, EC 2.3.1.16). Catalysed by acetyl-CoA acyltransferase: GcLGCM259_1761.
Glutaryl-CoA => Crotonoyl-CoA. Glutaryl-CoA + Electron-transferring flavoprotein <=> Crotonoyl-CoA + Reduced electron-transferring flavoprotein + CO2 (R02488, EC 1.3.8.6). Catalysed by glutaryl-CoA dehydrogenase: acrC (GcLGCM259_0172), GcLGCM259_0494, GcLGCM259_0728, GcLGCM259_2365, GcLGCM259_2622.
(S)-3-Hydroxybutanoyl-CoA => Acetoacetyl-CoA. (S)-3-Hydroxybutanoyl-CoA + NADP+ <=> Acetoacetyl-CoA + NADPH + H+ (R01976, EC 1.1.1.157). Catalysed by 3-hydroxybutyryl-CoA dehydrogenase: GcLGCM259_0496, GcLGCM259_2189, GcLGCM259_2898.
Acetoacetyl-CoA => Acetyl-CoA. 2 Acetyl-CoA <=> CoA + Acetoacetyl-CoA (R00238, EC 2.3.1.16, 2.3.1.9). Catalysed by acetyl-CoA C-acetyltransferase: GcLGCM259_1273, GcLGCM259_1390, GcLGCM259_1653, GcLGCM259_2093, GcLGCM259_2503, GcLGCM259_2623; acetyl-CoA acyltransferase: GcLGCM259_1761.
3-Sulfocatechol => 2-Hydroxymuconate. 3-Sulfocatechol + Oxygen + H2O <=> 2-Hydroxymuconate + Sulfite (R07795, EC 1.13.11.2). Catalysed by catechol 2,3-dioxygenase: GcLGCM259_1270.
